EMBL GEMs Marinobacter persicus IBRC M 10445, a genome-scale metabolic model of Marinobacter persicus IBRC M 10445: subsystems with one or two reactions
The model file names no subsystems; reactions are grouped by the subsystem or pathway that their identifiers have in BiGG, VMH, KEGG or MetaCyc, so a group may be only a fragment of its pathway.

Aromatic Compounds Degradation, B Ketoadipate pathway
- Succinyl-CoA + 3-Oxoadipate => 3-Oxoadipyl-CoA + Succinate in the cytosol. 3-oxoadipate CoA-transferase (EC 2.8.3.6), no gene assigned.

Benzoate degradation
- CoA + 3-Oxoadipyl-CoA => Acetyl-CoA + Succinyl-CoA in the cytosol. 3-oxoadipyl-CoA thiolase (EC 2.3.1.174), encoded by WP_091705313.1.

Aminosugars metabolism
- N-Acetyl-D-glucosamine 6-phosphate <=> N-Acetyl-D-glucosamine 1-phosphate in the cytosol. Phosphoacetylglucosamine mutase (EC 5.4.2.3), no gene assigned.

Fatty Acid Degradation
- H+ + Trans-Hex-2-enoyl-CoA + NADH => Hexanoyl-CoA (n-C6:0CoA) + NAD+ in the cytosol. Acyl-CoA dehydrogenase (hexanoyl-CoA) (EC 1.3.1.44), encoded by WP_091701139.1.
- ATP + CoA + Tetradecanoate (n-C14:0) => AMP + Diphosphate + Tetradecanoyl-CoA (n-C14:0CoA) in the cytosol. Fatty acid  CoA ligase  tetradecanoate, encoded by WP_091705753.1.

Lipids
- O2 + 2 2-Methylbutanoyl-CoA => 2 H2O + 2 Trans-2-Methylbut-2-enoyl-CoA in the cytosol. Acyl CoA dehydrogenase  2 methylbutnoyl CoA (EC 1.3.99.2), no gene assigned.

Nucleotides and nucleic acids
- ATP + Deoxycytidine => ADP + DCMP + H+ in the cytosol. Deoxycytidine kinase (EC 2.7.1.145, 2.7.1.213, 2.7.1.74), no gene assigned.

IMP Biosynthesis
- 5-amino-1-(5-phospho-D-ribosyl)imidazole + CO2 <=> 5-amino-1-(5-phospho-D-ribosyl)imidazole-4-carboxylate + H+ in the cytosol. Phosphoribosylaminoimidazole carboxylase (EC 4.1.1.21), encoded by WP_091702163.1 and WP_091702166.1.

TCA cycle
- NAD+ + Dihydrolipoamide => H+ + NADH + Lipoamide in the cytosol. Pyruvate dehydrogenase (dihydrolipoamide dehydrogenase) reversible (EC 1.8.1.4), encoded by WP_091704833.1 or WP_091705625.1.
- 2-Oxoglutarate + H+ + Lipoamide <=> CO2 + S Succinyldihydrolipoamide in the cytosol. Oxoglutarate dehydrogenase (lipoamide) (EC 1.2.4.2), encoded by WP_091705629.1.

Glycerolipid metabolism
- D-Glyceraldehyde + H+ + NADPH => Glycerol + NADP+ in the cytosol. Alcohol dehydrogenase  glycerol  NADP (EC 1.1.1.72), encoded by WP_091703143.1.

Redox Metabolism
- Formaldehyde + H2O + NAD+ => Formate + 2 H+ + NADH in the cytosol. Aldehyde dehydrogenase  formaldehyde  NAD (EC 1.2.1.46), encoded by WP_091705520.1.

Phenylalanine, tyrosine and tryptophan biosynthesis
- Chorismate + Ammonium => Anthranilate + H+ + H2O + Pyruvate in the cytosol. Anthranilate synthase 2 (EC 4.1.3.27), encoded by WP_091706249.1 and WP_091706251.1.

Sulfur metabolism
- Adenosine 5'-phosphosulfate + Reduced thioredoxin => AMP + 2 H+ + Sulfite + Oxidized thioredoxin in the cytosol. Adenosine 5'-phosphosulfate reductase; (EC 1.8.4.10), encoded by WP_091703620.1.

Glycine, serine and threonine metabolism
- Betaine aldehyde + H2O + NAD+ => Glycine betaine + 2 H+ + NADH in the cytosol. Betaine-aldehyde dehydrogenase (EC 1.2.1.8), encoded by WP_091706264.1.
- L-Serine => H+ + Pyruvate + Ammonia in the cytosol. SER AL (EC 4.3.1.19), encoded by WP_091701446.1.

Alternate Carbon and Nitrogen source, Amines and Polyamines Metabolism
- Betaine aldehyde + H2O + NADP+ => Glycine betaine + 2 H+ + NADPH in the cytosol. Betaine-aldehyde dehydrogenase (EC 1.2.1.8), encoded by WP_091706264.1.
- H2O + Choline sulfate => Choline + H+ + Sulfate in the cytosol. CHOLINE-SULFATASE-RXN (EC 3.1.6.6), no gene assigned.

Aromatic Compound degradation
- CoA + 4 H+ + O-Succinylbenzoyl-CoA <=> Succinyl-CoA + Benzoyl-CoA in the cytosol. Benzoylsuccinyl-CoA thiolase, no gene assigned.
- 4 H+ + Succinyl-CoA + Benzoate <=> Succinate + Benzoyl-CoA in the cytosol. Succinyl:benzoate CoA transferase, no gene assigned.

Cellulose Metabolism
- Phosphate + Cellobiose <=> D-Glucose 1-phosphate + D-Glucose in the cytosol. Cellobiose phosphorylase (EC 2.4.1.20), no gene assigned.

Other Amino Acid Metabolism
- Choline + NAD+ => Betaine aldehyde + H+ + NADH in the cytosol. Choline dehydrogenase (EC 1.1.1.1), encoded by WP_091706266.1.
- L-Alanine + Reduced glutathione => Cys-Gly + 5 L Glutamyl L alanine in the cytosol. G glutamyltransferase (EC 2.3.2.2), encoded by WP_091705703.1.

Transport, ABC system
- ATP [cytosol] + H2O [cytosol] + Choline sulfate [periplasm] => ADP [cytosol] + H+ [cytosol] + Phosphate [cytosol] + Choline sulfate [cytosol]. Choline sulfate ABC transporter, no gene assigned.
- ATP [cytosol] + H2O [cytosol] + Urea [periplasm] => ADP [cytosol] + H+ [cytosol] + Phosphate [cytosol] + Urea [cytosol]. Urea transport via ABC system (periplasm), encoded by WP_091705014.1 and WP_091705016.1 and WP_091705019.1 and WP_091705021.1 and WP_091705024.1.

Purine metabolism
- ATP + Deoxyadenosine => ADP + DAMP + H+ in the cytosol. Deoxyadenosine kinase (EC 2.7.1.76), no gene assigned.
- ATP + Deoxyguanosine => ADP + DGMP + H+ in the cytosol. Deoxyguanosine kinase (EC 2.7.1.113, 2.7.1.145, 2.7.1.74), no gene assigned.

Pyrimidine metabolism
- CTP + H+ + H2O => Ammonium + UTP in the cytosol. DCTP deaminase (EC 3.5.4.13), encoded by WP_091706567.1.

Riboflavin metabolism
- GTP + 3 H2O => Formate + 2 H+ + Diphosphate + 2 5 Diamino 6 hydroxy 4 5 phosphoribosylamino pyrimidine in the cytosol. GTP cyclohydrolase II, encoded by WP_091704301.1 or WP_091705974.1.
- H+ + H2O + 2 5 Diamino 6 hydroxy 4 5 phosphoribosylamino pyrimidine => 5-Amino-6-(5'-phosphoribosylamino)uracil + Ammonium in the cytosol. Diaminohydroxyphosphoribosylaminopyrimidine deaminase, encoded by WP_091705975.1.

Fatty Acid Metabolism
- Dodecanoate (n-C12:0) + 3 H+ + Malonyl-CoA + 2 NADPH => CO2 + CoA + H2O + 2 NADP+ + Tetradecanoate (n-C14:0) in the cytosol. Fatty acid synthase  n C140 (EC 2.3.1.85), no gene assigned.

Phosphate and sulfur
- O2 + Taurine + Flavin mononucleotide reduced => FMN + H+ + H2O + Sulfite + Aminoacetaldehyde in the cytosol. FMN dependent monooxygenase  taurine, no gene assigned.
- 4 H+ + 3 NADPH + Sulfite => 3 H2O + Hydrogen sulfide + 3 NADP+ in the cytosol. Sulfite reductase  NADPH2 (EC 1.8.1.2), encoded by WP_091701184.1.

Starch and sucrose metabolism
- H2O + Alpha,alpha'-Trehalose 6-phosphate => D-Fructose + D-Glucose 6-phosphate in the cytosol. Beta-fructofuranosidase, no gene assigned.

Membrane Metabolism
- 5 L Glutamyl L alanine => L-Alanine + 5-Oxoproline in the cytosol. GGLUCT2, no gene assigned.

Glyoxylate Metabolism
- ATP + (R)-Glycerate => 3-Phospho-D-glycerate + ADP + H+ in the cytosol. Glycerate kinase (EC 2.7.1.31), encoded by WP_091700331.1.

Butanoate metabolism
- CO2 + H2O <=> H+ + Bicarbonate in the cytosol. HCO3 equilibration reaction (EC 4.2.1.1), encoded by WP_091700574.1 (can also be spontaneous).

Tyrosine metabolism
- 2-Hydroxyhepta-2-4-dienedioate <=> 2-Oxohept-3-ene-1,7-dioate in the cytosol. 2-hydroxyhepta-2,4-diene-1,7-dioate isomerase, encoded by WP_091700714.1.

Channel-type facilitator
- Potassium [cytosol] + H+ [extracellular space] => H+ [cytosol] + Potassium [extracellular space]. Potassium transport out via proton antiport, encoded by WP_091700774.1 or WP_091700777.1 or WP_091700780.1 or WP_091700785.1 or WP_091700788.1.

Fructose and mannose metabolism
- GTP + H+ + D-Mannose 1-phosphate => GDP-D-mannose + Diphosphate in the cytosol. Mannose 1 phosphate guanylyltransferase (EC 2.7.7.13), encoded by WP_091700354.1 or WP_091701298.1.

Nucleotide Metabolism
- H+ + H2O + 5-Methylcytosine <=> Ammonium + Thymine in the cytosol. 5-Methylcytosine aminohydrolase (EC 3.5.4.1), encoded by WP_091703467.1.

Polyprenyl Metabolism
- 2-C-methyl-D-erythritol 2,4-cyclodiphosphate + H+ => 1-hydroxy-2-methyl-2-(E)-butenyl 4-diphosphate + H2O in the cytosol. 2C-methyl-D-erythritol 2,4 cyclodiphosphate dehydratase, encoded by WP_091705889.1.

Inositol phosphate metabolism
- D-Glucose 6-phosphate => 1D-myo-Inositol 1-phosphate in the cytosol. Myo Inositol 1 phosphate synthase (EC 5.5.1.4), no gene assigned.

Other
- H+ + Ammonia <=> Ammonium in the cytosol. Ammomnium proton dissociation, spontaneous (no gene).

Biomass and maintenance functions
- ATP + H2O => ADP + H+ + Phosphate in the cytosol. Nucleoside-triphosphatase (ATP) (EC 3.6.4.9), encoded by WP_091700661.1 or WP_091701580.1 or WP_091701853.1.
- ATP + H2O => ADP + H+ + Phosphate in the cytosol. ATP maintenance requirement (EC 3.6.1.15, 3.6.1.3, 3.6.1.5), spontaneous (no gene).

Glutathione metabolism
- ATP + 2 H2O + 5-Oxoproline => ADP + L-Glutamate + H+ + Phosphate in the cytosol. 5-Oxoproline amidohydrolase (ATP-hydrolysing) (ir) (EC 3.5.2.9), no gene assigned.

Amino Acid Metabolism
- N2-Acetyl-L-ornithine + L-Glutamate <=> N-Acetyl-L-glutamate + Ornithine in the cytosol. Ornithine transacetylase (EC 2.3.1.35), encoded by WP_091704306.1.
- L-Homoserine + O-Phospho-L-serine => O-Phospho-L-homoserine + L-Serine in the cytosol. Phosphoserine:homoserine phosphotransferase, encoded by WP_091706359.1.

Aromatic Acid Breakdown
- Phenylacetic acid [extracellular space] <=> Phenylacetic acid [periplasm]. Phenylacetic acid transport via outer membrane porin, encoded by WP_091701365.1 or WP_091703539.1.

Gluconeogenesis
- H+ + Pyruvate + Lipoamide => CO2 + S-Acetyldihydrolipoamide in the cytosol. Pyruvate dehydrogenase (lipoamide) (EC 1.2.4.1), encoded by WP_091701655.1.
- CoA + S-Acetyldihydrolipoamide <=> Acetyl-CoA + Dihydrolipoamide in the cytosol. Pyruvate dehydrogenase (dihydrolipoamide) reversible (EC 2.3.1.12), encoded by WP_091701658.1.

Respiration
- ATP + Diphosphate => ADP + Inorganic triphosphate in the cytosol. Polyphosphate kinase, encoded by WP_091701012.1 or WP_091701203.1.
- ATP + Phosphate => ADP + Diphosphate in the cytosol. Polyphosphate kinase, encoded by WP_091701012.1.

Alternate Carbon source
- H2O + Raffinose => D-Fructose + Melibiose in the periplasm. Raffinose hydrolase (EC 3.2.1.26), no gene assigned.

Nucleotides
- ATP + H+ + Sulfate => Adenosine 5'-phosphosulfate + Diphosphate in the cytosol. Sulfate adenylyltransferase (EC 2.7.7.4), encoded by WP_091700578.1 and WP_091700580.1.

Oxidoreduction of electron transfer metabolites
- H+ + NADPH + Succinyl-CoA <=> CoA + NADP+ + Succinic semialdehyde in the cytosol. Succinyl-coA reductase (NADPH) (EC 1.2.1.76), encoded by WP_091701045.1.

SUCC transport
- ATP [cytosol] + H2O [cytosol] + Succinate [extracellular space] => ADP [cytosol] + H+ [cytosol] + Phosphate [cytosol] + Succinate [cytosol]. Succinate transport via ABC system, encoded by WP_091700747.1.

Lipopolysaccharide biosynthesis
- DTDP-L-rhamnose + NADP+ <=> DTDP-4-dehydro-6-deoxy-L-mannose + H+ + NADPH in the cytosol. DTDP-4-dehydrorhamnose reductase (EC 1.1.1.133), encoded by WP_091704196.1.

Cofactor and Prosthetic Group Metabolism
- Hydrogen peroxide + Reduced thioredoxin => 2 H2O + Oxidized thioredoxin in the cytosol. Hydrogen peroxide reductase (thioredoxin) (EC 1.11.1.16), encoded by (WP_091701646.1 and WP_091703520.1) or (WP_091702921.1 and WP_091703520.1).

Thiamine metabolism
- H2O + Thiamin => 4-Amino-5-hydroxymethyl-2-methylpyrimidine + 4-Methyl-5-(2-hydroxyethyl)-thiazole + H+ in the cytosol. Thiaminase (EC 3.5.99.2), encoded by WP_091704986.1.

Tryptophan metabolism
- 2-Oxoglutarate + L-Tryptophan <=> L-Glutamate + Indolepyruvate in the cytosol. Tryptophan transaminase (EC 2.6.1.27), encoded by WP_091703883.1 or WP_091704438.1.